Type VII secretion system in Actinomadura graeca 32-07

Genome GCF_019175365.1 (Actinomycetota); 2 of 11 orthologous groups present.

- EccB, Type VII secretion system protein EccB (COG6049): AGRA3207_RS26085 (WP_231329643.1, 469 aa), AGRA3207_RS36465 (WP_231331884.1, 478 aa)
- EccC, Type VII secretion system protein EccC (COG6062): AGRA3207_RS26075 (WP_231329641.1, 1324 aa), AGRA3207_RS27480 (WP_231329891.1, 1349 aa)
Not found in this genome: EccA (COG1223), EccE (COG6050), EspE (COG6052), EspF (COG6053), EspG (COG6054), EspH (COG6055), EspJ (COG6056), EspK (COG6057), EssA (COG6051)
